MapMan bin: Vesicle trafficking > endocytic trafficking > ESCRT-mediated sorting > VPS4-VTA1 ESCRT-disassembly complex > ATPase component VPS4/SKD1
Species: Sequoiadendron giganteum
Database: MapMan bin assignment (PLAZA 5.0)
Identifier: 22.4.1.4.1
Parent bin: Vesicle trafficking > endocytic trafficking > ESCRT-mediated sorting > VPS4-VTA1 ESCRT-disassembly complex

Genes assigned to this bin (2):
- SEGI_23695
- SEGI_40540
